EMBL GEMs Lactobacillus crustorum MN047: genome-scale metabolic model of Lactobacillus crustorum MN047
Built automatically with CarveMe from the RefSeq genome (Machado et al. 2018, PMID 30192979).

The model has 957 reactions, 732 metabolites and 437 genes. Metabolites by compartment: cytosol 495, extracellular space 147, periplasm 90.
The model file names no subsystems; reactions are grouped by the subsystem or pathway that their identifiers have in BiGG, VMH, KEGG or MetaCyc, so a group may be only a fragment of its pathway.

Subsystems (reactions, genes):
- Exchange and demand reactions: 147, 0
- Transport: 79, 75
- Nucleotide Salvage Pathway: 63, 36
- Transport, Inner Membrane: 60, 32
- Cofactor and Prosthetic Group Biosynthesis: 56, 39
- Alternate Carbon Metabolism: 50, 36
- Cell Envelope Biosynthesis: 38, 22
- Transport, extracellular: 36, 18
- Transport, Outer Membrane Porin: 34, 1
- Glycerophospholipid metabolism: 29, 8
- Membrane Lipid Metabolism: 25, 2
- Purine and Pyrimidine Biosynthesis: 24, 21
- Inorganic Ion Transport and Metabolism: 22, 10
- Glycolysis / Gluconeogenesis: 20, 25
- Methionine Metabolism: 18, 7
- Arginine and proline metabolism: 13, 11
- Cysteine Metabolism: 13, 10
- Reactions with no subsystem: 12, 9
- Threonine and Lysine Metabolism: 11, 11
- Oxidative Phosphorylation: 11, 9
- Tyrosine, Tryptophan, and Phenylalanine Metabolism: 10, 4
- Carbohydrates and related molecules: 10, 8
- Folate Metabolism: 10, 6
- Nucleotides and nucleic acids: 8, 6
- Amino acids and related molecules: 8, 6
- Pyruvate metabolism: 7, 7
- Alanine and Aspartate Metabolism: 6, 7
- Sterol Biosynthesis: 6, 3
- Glycine and Serine Metabolism: 6, 6
- Pentose phosphate pathway: 6, 7
- Aromatic Compounds Degradation, B Ketoadipate pathway: 5, 2
- Valine, leucine, and isoleucine metabolism: 5, 2
- Transport, Outer Membrane: 4, 1
- Galactose metabolism: 4, 5
- Murein Recycling: 4, 0
- Aromatic Compound degradation: 4, 1
- Butanoate metabolism: 4, 2
- Nucleotide Metabolism: 3, 3
- Methylglyoxal Metabolism: 3, 7
- Starch and sucrose metabolism: 3, 3
- Folate biosynthesis: 3, 0
- Fatty acid activation: 3, 1
- Fatty Acid Metabolism: 3, 0
- Murein Biosynthesis: 3, 4
- Anaplerotic Reactions: 3, 4
- Amino Acid Metabolism: 2, 1
- Glycerolipid metabolism: 2, 3
- ATP-driven transport: 2, 4
- Nitrogen metabolism: 2, 1
- Secondary transporters: 2, 1
- Citric Acid Cycle: 2, 4
- Membrane bioenergetics: 2, 3
- Lysine metabolism: 2, 0
- Polyprenyl Metabolism: 2, 1
- Fructose and mannose metabolism: 2, 2
- Glucan Metabolism: 2, 1
- Vitamins and Cofactor Biosynthesis: 2, 1
- Biomass and maintenance functions: 2, 3
- Gluconeogenesis: 2, 1
- Respiration: 2, 1
- Pentose and glucuronate interconversions: 2, 1
- Glycine, serine, alanine, and threonine metabolism: 2, 1
- Benzoate degradation: 1, 1
- Carbohydrate Metabolism: 1, 1
- Vitamins & Cofactor Biosynthesis: 1, 1
- Pyruvate Met: 1, 1
- Nucleotides: 1, 1
- Purine metabolism (De novo): 1, 2
- Redox Metabolism: 1, 1
- Urea cycle/amino group metabolism: 1, 1
- ARG transport: 1, 1
- Alternate Carbon and Nitrogen source, Amines and Polyamines Metabolism: 1, 1
- Purine metabolism: 1, 1
- Fatty Acid Degradation: 1, 1
- Phosphate and sulfur: 1, 0
- Energy Metabolism: 1, 0
- Glycine, serine and threonine metabolism: 1, 0
- One carbon pool by folate: 1, 0
- Glutamate metabolism: 1, 1
- Putative Transporters: 1, 1
- Glyoxylate Metabolism: 1, 1
- Glyoxylate and dicarboxylate metabolism: 1, 0
- Glutathione metabolism: 1, 1
- Laminarine Metabolism: 1, 1
- Inositol phosphate metabolism: 1, 0
- Nicotinate and nicotinamide metabolism: 1, 1
- TCA cycle: 1, 2
- Histidine metabolism: 1, 2
- Pyridoxine Metabolism: 1, 0
- Pyrimidine metabolism: 1, 0
- Cofactor Metabolism: 1, 0
- Cofactor and Prosthetic Group Metabolism: 1, 2
- Aminosugar metabolism: 1, 1

Biomass reaction Biomass reaction: 0.000215957 10-Formyltetrahydrofolate + 0.497466 L-Alanine + 0.000215957 S-Adenosyl-L-methionine + 0.286451 L-Arginine + 0.233442 L-Asparagine + 0.233442 L-Aspartate + 52.4155 ATP + 0.00504062 Calcium + 0.00504062 Chloride + 0.000557809 Coenzyme A + 9.68419e-05 Co2+ + 0.129292 CTP + 0.000686609 Cu2+ + 0.0886878 L-Cysteine + 0.0253397 DATP + 0.0261638 DCTP + 0.0261638 DGTP + 0.0253397 DTTP + 0.000215957 Flavin adenine dinucleotide oxidized + 0.00650293 Fe2+ + 0.00756142 Fe3+ + 0.254849 L-Glutamine + 0.254849 L-Glutamate + 0.59329 Glycine + 0.208303 GTP + 47.0666 H2O + 0.0917461 L-Histidine + 0.281354 L-Isoleucine + 0.189029 Potassium + 0.436303 L-Leucine + 0.332324 L-Lysine + 0.148832 L-Methionine + 0.00840103 Magnesium + 0.000215957 5,10-Methylenetetrahydrofolate + 0.000669178 Mn2+ + 9.68419e-05 Menaquinol 8 + 0.00177318 Nicotinamide adenine dinucleotide + 0.000432883 Nicotinamide adenine dinucleotide phosphate + 0.179414 L-Phenylalanine + 0.214074 L-Proline + 0.000215957 Pyridoxal 5'-phosphate + 0.000215957 Riboflavin + 0.208977 L-Serine + 0.004201 Sulfate + 0.000215957 5,6,7,8-Tetrahydrofolate + 0.000215957 Thiamine diphosphate + 0.245675 L-Threonine + 0.0550478 L-Tryptophan + 0.133541 L-Tyrosine + 0.0968419 Undecaprenyl-diphospho-N-acetylmuramoyl-(N-acetylglucosamine)-L-ala-D-glu-meso-2,6-diaminopimeloyl-D-ala-D-ala + 0.139553 UTP + 0.409798 L-Valine + 0.000330231 Zinc => 52.2462 ADP + 52.2462 H+ + 52.242 Phosphate + 0.749462 Diphosphate